Organism: Otariodibacter oris. Proteins placed by automatic annotation (unreviewed entries).

Member: glycine hydroxymethyltransferase (EC 2.1.2.1). Genes: glyA (DES31_0398, A0A420XI91)
  (6R)-5,10-methylene-5,6,7,8-tetrahydrofolate + glycine + H2O = (6S)-5,6,7,8-tetrahydrofolate + L-serine [RHEA:15481]
Member: methylenetetrahydrofolate reductase (NADH) (EC 1.5.1.54); methylenetetrahydrofolate reductase [NAD(P)H] (EC 1.5.1.20). Genes: DES31_0321 (A0A420XID6)
  (6S)-5-methyl-5,6,7,8-tetrahydrofolate + NAD(+) = (6R)-5,10-methylene-5,6,7,8-tetrahydrofolate + NADH + H(+) [RHEA:19821]
Member: methylenetetrahydrofolate dehydrogenase (NADP(+)) (EC 1.5.1.5); methenyltetrahydrofolate cyclohydrolase (EC 3.5.4.9). Genes: folD (DES31_0349, A0A420XIH6)
  (6R)-5,10-methylene-5,6,7,8-tetrahydrofolate + NADP(+) = (6R)-5,10-methenyltetrahydrofolate + NADPH [RHEA:22812]
  (6R)-5,10-methenyltetrahydrofolate + H2O = (6R)-10-formyltetrahydrofolate + H(+) [RHEA:23700]

Pathway: tetrahydrofolate interconversion (one-carbon metabolism) in Otariodibacter oris.
